# DNA damage response > DNA repair polymerase activities > DNA polymerase zeta complex

Organism: Galdieria sulphuraria
Source: MapMan bin assignment (Mercator4 X4, Ensembl Plants 39)

DNA damage response > DNA repair polymerase activities > DNA polymerase zeta complex > REV3 catalytic subunit (1):
Gasu_22910

Identifier: 14.4.6
Parent bin: DNA damage response > DNA repair polymerase activities
Child terms with annotated genes: DNA damage response > DNA repair polymerase activities > DNA polymerase zeta complex > REV3 catalytic subunit (1)
